A KEGG organism pathway
Organism: Massilia litorea (Prokaryotes > Bacteria > Betaproteobacteria > Massilia)
The steps and any description are KEGG's general ones. This genome's genes are matched to them by orthology.

[Reaction sequence 1]
Step 1: L-Glutamate => L-Glutamyl-tRNA(Glu). tRNA(Glu) + L-Glutamate + ATP <=> L-Glutamyl-tRNA(Glu) + Diphosphate + AMP (R05578, EC 6.1.1.17). Catalysed by glutamyl-tRNA synthetase: LPB04_13865.
Step 2: L-Glutamyl-tRNA(Glu) => (S)-4-Amino-5-oxopentanoate. L-Glutamyl-tRNA(Glu) + NADPH + H+ <=> (S)-4-Amino-5-oxopentanoate + tRNA(Glu) + NADP+ (R04109, EC 1.2.1.70). Catalysed by glutamyl-tRNA reductase: LPB04_06355.
Step 3: (S)-4-Amino-5-oxopentanoate => 5-Aminolevulinate. 5-Aminolevulinate <=> (S)-4-Amino-5-oxopentanoate (R02272, EC 5.4.3.8). Catalysed by glutamate-1-semialdehyde 2,1-aminomutase: hemL (LPB04_09055).
Step 4: 5-Aminolevulinate => Porphobilinogen. 2 5-Aminolevulinate <=> Porphobilinogen + 2 H2O (R00036, EC 4.2.1.24). Catalysed by porphobilinogen synthase: hemB (LPB04_03755).
Step 5: Porphobilinogen => Hydroxymethylbilane. 4 Porphobilinogen + H2O <=> Hydroxymethylbilane + 4 Ammonia (R00084, EC 2.5.1.61). Catalysed by hydroxymethylbilane synthase: hemC (LPB04_21015).
Step 6: Hydroxymethylbilane => Uroporphyrinogen III. Hydroxymethylbilane <=> Uroporphyrinogen III + H2O (R03165, EC 4.2.1.75). Catalysed by uroporphyrinogen-III synthase: LPB04_21010; uroporphyrinogen III methyltransferase / synthase: LPB04_21005.
Step 7: Uroporphyrinogen III => Coproporphyrinogen III. Uroporphyrinogen III <=> Coproporphyrinogen III + 4 CO2 (R03197, EC 4.1.1.37). Catalysed by uroporphyrinogen decarboxylase: LPB04_05120.
Step 8: Coproporphyrinogen III => Protoporphyrinogen IX. Coproporphyrinogen III + Oxygen <=> Protoporphyrinogen IX + 2 CO2 + 2 H2O (R03220, EC 1.3.3.3). Catalysed by coproporphyrinogen III oxidase: hemF (LPB04_09815).
Step 9: Protoporphyrinogen IX => Protoporphyrin. Protoporphyrinogen IX + 3 Acceptor <=> Protoporphyrin + 3 Reduced acceptor (R12605, EC 1.3.99.-). Catalysed by protoporphyrinogen IX oxidase: LPB04_07680.
Step 10: Protoporphyrin => Heme. Protoporphyrin + Fe2+ <=> Heme + 2 H+ (R00310, EC 4.98.1.1). Catalysed by protoporphyrin/coproporphyrin ferrochelatase: LPB04_07885.

[Further reactions]
* Uroporphyrinogen III => Precorrin 2. 2 S-Adenosyl-L-methionine + Uroporphyrinogen III <=> 2 S-Adenosyl-L-homocysteine + Precorrin 2 (R03194, EC 2.1.1.107). Catalysed by uroporphyrin-III C-methyltransferase: cobA (LPB04_21965); uroporphyrinogen III methyltransferase / synthase: LPB04_21005.
* Sirohydrochlorin => Cobalt-sirohydrochlorin. Sirohydrochlorin + Cobalt ion <=> Cobalt-sirohydrochlorin + 2 H+ (R05807, EC 4.99.1.3). Catalysed by sirohydrochlorin cobaltochelatase: LPB04_21980.
* Cob(II)yrinate a,c diamide => Adenosyl cobyrinate a,c diamide. 2 ATP + 2 Cob(II)yrinate a,c diamide + [Reduced NADPH---hemoprotein reductase] <=> 2 Triphosphate + 2 Adenosyl cobyrinate a,c diamide + [Oxidized NADPH---hemoprotein reductase] (R12184, EC 2.5.1.17). Catalysed by cob(I)alamin adenosyltransferase: LPB04_01540.
* Adenosyl cobyrinate hexaamide => Adenosyl cobinamide. ATP + Adenosyl cobyrinate hexaamide + (R)-1-Aminopropan-2-ol <=> ADP + Orthophosphate + Adenosyl cobinamide (R07302, EC 6.3.1.10). Catalysed by adenosylcobinamide-phosphate synthase: LPB04_22765.
* Adenosyl cobyrinate hexaamide => Adenosyl cobinamide phosphate. Adenosyl cobyrinate hexaamide + D-1-Aminopropan-2-ol O-phosphate + ATP <=> Adenosyl cobinamide phosphate + ADP + Orthophosphate (R06529, EC 6.3.1.10). Catalysed by adenosylcobinamide-phosphate synthase: LPB04_22765.
* Coproporphyrin III => Fe-coproporphyrin III. Fe-coproporphyrin III + 2 H+ <=> Coproporphyrin III + Fe2+ (R11329, EC 4.99.1.9). Catalysed by protoporphyrin/coproporphyrin ferrochelatase: LPB04_07885.
* Cob(I)yrinate a,c diamide => Adenosyl cobyrinate a,c diamide. Cob(I)yrinate a,c diamide + ATP <=> Adenosyl cobyrinate a,c diamide + Triphosphate (R05220, EC 2.5.1.17). Catalysed by cob(I)alamin adenosyltransferase: LPB04_01540.
* Uroporphyrinogen I => Coproporphyrinogen I. Uroporphyrinogen I <=> Coproporphyrinogen I + 4 CO2 (R04972, EC 4.1.1.37). Catalysed by uroporphyrinogen decarboxylase: LPB04_05120.
* Fe2+ => Fe3+. Oxygen + 4 Fe2+ + 4 H+ <=> 4 Fe3+ + 2 H2O (R00078, EC 1.16.3.1). Catalysed by bacterioferritin: bfr (LPB04_07475), LPB04_21345.
* Heme => Heme O. Heme + H2O + trans,trans-Farnesyl diphosphate <=> Heme O + Diphosphate (R07411, EC 2.5.1.141). Catalysed by heme o synthase: LPB04_01335.
* Heme O => Heme A. Heme O + H2O + 2 Acceptor <=> Heme A + 2 Reduced acceptor (R07412, EC 1.17.99.9). Catalysed by heme a synthase: LPB04_01340.
* Cob(I)alamin => Cobamide coenzyme. ATP + Cob(I)alamin <=> Triphosphate + Cobamide coenzyme (R01492, EC 2.5.1.17). Catalysed by cob(I)alamin adenosyltransferase: LPB04_01540.
* Cobinamide => Adenosyl cobinamide. ATP + Cobinamide <=> Triphosphate + Adenosyl cobinamide (R07268, EC 2.5.1.17). Catalysed by cob(I)alamin adenosyltransferase: LPB04_01540.

Name of this pathway: Porphyrin metabolism - Massilia litorea
KEGG pathway mlir00860
Class: Metabolism > Metabolism of cofactors and vitamins

[Modules complete in this genome]
* Heme biosynthesis, plants and bacteria, glutamate => heme (M00121)
